293424.3 (emmamglass/bacterialvaginosis_interactions): Tyrosine metabolism
Organism: uncultured Gardnerella sp.
5 reactions and 4 genes.
The model file names no subsystems; reactions are grouped by the subsystem or pathway that their identifiers have in BiGG, VMH, KEGG or MetaCyc, so a group may be only a fragment of its pathway.
The model names genes by KEGG entries, such as mtv:RVBD_0781. These are probably homologs, not this organism's own genes.

1. 3,4-Dihydroxy-L-Phenylalanine:Oxygen 4,5-Oxidoreductase (Recyclizing), EC 1.13.11.-, 1.13.11.29
   O2 + L-Dopa -> 4-(L-Alanin-3-yl)-2-hydroxy-cis,cis-muconate 6-semialdehyde + H+  (cytosol)
   Genes: mtv:RVBD_0781

2. 3-(4-Hydroxyphenyl)pyruvate keto-enol-isomerase, EC 5.3.2.1
   p-hydroxyphenylpyruvate -> 4-Hydroxy-enol-phenylpyruvate  (cytosol)
   Genes: pmf:P9303_17651

3. 5-Oxopent-3-ene-1,2,5-tricarboxylate carboxy-lyase, EC 4.1.1.68
   5-Carboxy-2-oxohept-3-enedioate + H+ -> CO2 + 2-Hydroxyhepta-2,4-dienedioate  (cytosol)
   Genes: aad:TC41_0457

4. rxn02885, EC 5.3.2.M1, 5.3.3.-
   2-Oxohept-3-enedioate <-> 2-Hydroxyhepta-2,4-dienedioate  (cytosol)
   Genes: aad:TC41_0457

5. 3,4-Dihydroxyphenylglycolaldehyde Reductase, EC 1.1.1.1
   3,4-Dihydroxymandelaldehyde + NADH + H+ <-> 3,4-Dihydroxyphenylethyleneglycol + NAD  (cytosol)
   Genes: gva:HMPREF0424_0254

Genes: mtv:RVBD_0781, pmf:P9303_17651, aad:TC41_0457, gva:HMPREF0424_0254